L-tryptophan biosynthesis in Arthrobacter echini

Class: Amino-acid biosynthesis. Proteins placed by automatic annotation (unreviewed entries).

Sub-pathway: L-tryptophan from chorismate
Step 1 of 5: anthranilate synthase (EC 4.1.3.27). Genes: trpE (E8P82_04765, A0A4S5E772), trpE (FQ377_10285, A0A5D0XQG9)
  chorismate + L-glutamine = anthranilate + pyruvate + L-glutamate + H(+) [RHEA:21732]
Step 2 of 5: anthranilate phosphoribosyltransferase (EC 2.4.2.18). Genes: trpD (E8P82_06685, A0A4S5E6E5), trpD (FQ377_05055, A0A5D0XTC5)
  N-(5-phospho-beta-D-ribosyl)anthranilate + diphosphate = 5-phospho-alpha-D-ribose 1-diphosphate + anthranilate [RHEA:11768]
Step 4 of 5: indole-3-glycerol-phosphate synthase (EC 4.1.1.48). Genes: trpC (E8P82_04750, A0A4S5E710), trpC (FQ377_10300, A0A5D0XQF9)
  1-(2-carboxyphenylamino)-1-deoxy-D-ribulose 5-phosphate + H(+) = (1S,2R)-1-C-(indol-3-yl)glycerol 3-phosphate + CO2 + H2O [RHEA:23476]
Step 5 of 5: tryptophan synthase (EC 4.2.1.20). Genes: trpB (E8P82_04745, A0A4S5E7F4), trpA (E8P82_04740, A0A4S5E7G7), trpA (FQ377_10310, A0A5D0XQM1), trpB (FQ377_10305, A0A5D0XRN9)
  (1S,2R)-1-C-(indol-3-yl)glycerol 3-phosphate + L-serine = D-glyceraldehyde 3-phosphate + L-tryptophan + H2O [RHEA:10532]
